Pathway: Melanogenesis - Parus major (Great Tit)
KEGG pathway pmaj04916
Organism: Parus major (Great Tit) (Eukaryotes > Animals > Birds > Passeriformes)
Projected from a reference pathway through KEGG orthologs, so not all of it need apply to this organism.
Class: Organismal Systems > Endocrine system

## Interactions and regulation (reference wiring, genes placed by orthology)
* Key: -> activation, -| inhibition, => induced expression, =| repressed expression, --- binding, -+- dissociation, ..> indirect effect, -/- lost interaction, ... state change.
* POMC -> MC1R
* MC1R -> GNAS
* GNAS -> ADCY1 group (ADCY1, ADCY2, ADCY5, ADCY6, ADCY7, ADCY8, ADCY9)
* WNT2 group (WNT2, WNT2B, WNT3A, WNT3, WNT4, WNT5B, WNT5A, WNT6, WNT7B, WNT7A, WNT8B, WNT8A, WNT9A, WNT9B, WNT10A, WNT11, WNT16, WNT1, 107212798 [WNT4], 107203639 [WNT11]) -> FZD2 group (FZD2, FZD3, FZD4, FZD8, FZD5, FZD6, FZD1, FZD7, FZD10, FZD9) (phosphorylation)
* FZD2 group -> GNAO1/GNAQ (phosphorylation)
* GNAO1/GNAQ -> DVL3/DVL1 (phosphorylation)
* DVL3/DVL1 -| GSK3B
* GSK3B -| CTNNB1 (phosphorylation)
* CTNNB1 -> TCF7 group (TCF7, TCF7L1, TCF7L2, LEF1)
* TCF7 group => MITF
* ASIP -| MC1R
* PRKACB -> the complex of EP300/CREBBP + CREB1 group (CREB1, CREB3L2, CREB3L1, CREB3L4, CREB3L3, CREB3) (phosphorylation)
* the complex of EP300/CREBBP + CREB1 group => MITF
* KITLG -> KIT
* KIT -> HRAS/KRAS/NRAS
* HRAS/KRAS/NRAS -> RAF1
* RAF1 -> MAP2K1/MAP2K2 (phosphorylation)
* MAP2K1/MAP2K2 -> MAPK1 (phosphorylation)
* MAPK1 -> MITF (phosphorylation)
* MITF => TYR; TYRP1; DCT
* EDN1 -> EDNRB/107204071 [EDNRB]
* EDNRB/107204071 [EDNRB] -> GNAO1 group (GNAO1, GNAI2, GNAI3, 107204764 [GNAI])
* GNAO1 group -> PLCB1/PLCB4/PLCB2
* PLCB1/PLCB4/PLCB2 is linked to CALM2 group (CALM2, CALM1, CALML4, 107204237 [CALM]) via Calcium cation
* PLCB1/PLCB4/PLCB2 is linked to PRKCA/PRKCB via Diacylglycerol
* CALM2 group -> CAMK2D group (CAMK2D, CAMK2G, CAMK2A, 107213806 [CAMK2])
* PRKCA/PRKCB ..> PRKACB
* PRKCB -> TYR (phosphorylation)

## Genes
* POMC (107211483): pro-opiomelanocortin [K05228]
* ASIP (107213460): agouti-signaling protein [K08725]
* MC1R (107209606): melanocyte-stimulating hormone receptor [K04199]
* GNAS (107213286): guanine nucleotide-binding protein G(s) subunit alpha [K04632]
* ADCY1 (107201036): adenylate cyclase type 1 [K08041; EC 4.6.1.1]
* ADCY2 (107199935): adenylate cyclase type 2 isoform X1 [K08042; EC 4.6.1.1]
* ADCY5 (107207500): adenylate cyclase type 5 [K08045; EC 4.6.1.1]
* ADCY6 (107198603): adenylate cyclase type 6 [K08046; EC 4.6.1.1]
* ADCY7 (107209841): adenylate cyclase type 7 [K08047; EC 4.6.1.1]
* ADCY8 (107200813): adenylate cyclase type 8 [K08048; EC 4.6.1.1]
* ADCY9 (107211136): adenylate cyclase type 9 isoform X1 [K08049; EC 4.6.1.1]
* PRKACB (107208204): cAMP-dependent protein kinase catalytic subunit beta isoform X1 [K04345; EC 2.7.11.11]
* CREB1 (107207633): cyclic AMP-responsive element-binding protein 1 [K05870]
* CREB3L2 (107204840): cyclic AMP-responsive element-binding protein 3-like protein 2 isoform X1 [K09048]
* CREB3L1 (107206327): cyclic AMP-responsive element-binding protein 3-like protein 1 isoform X1 [K09048]
* CREB3L4 (107214697): cyclic AMP-responsive element-binding protein 3-like protein 4 isoform X1 [K09048]
* CREB3L3 (107215468): cyclic AMP-responsive element-binding protein 3-like protein 3 isoform X1 [K09048]
* CREB3 (107216394): cyclic AMP-responsive element-binding protein 3 [K09048]
* EP300 (107204429): histone acetyltransferase p300 isoform X1 [K04498; EC 2.3.1.48]
* CREBBP (107211174): CREB-binding protein isoform X1 [K04498; EC 2.3.1.48]
* MITF (107210344): microphthalmia-associated transcription factor isoform X1 [K09455]
* WNT1 (107198589): proto-oncogene Wnt-1 [K03209]
* WNT2 (107204737): protein Wnt-2 [K00182]
* WNT2B (107215039): protein Wnt-2b isoform X1 [K00182]
* WNT3A (107201075): protein Wnt-3a [K00312]
* WNT3 (107215195): proto-oncogene Wnt-3 [K00312]
* 107212798: protein Wnt-5a-like isoform X1 [K00408]
* WNT4 (107213785): protein Wnt-4 isoform X1 [K00408]
* WNT5B (107205138): protein Wnt-5b [K00444]
* WNT5A (107210457): protein Wnt-5a [K00444]
* WNT6 (107207801): protein Wnt-6 isoform X1 [K00445]
* WNT7B (107204452): protein Wnt-7b isoform X1 [K00572]
* WNT7A (107210469): protein Wnt-7a [K00572]
* WNT8B (107206563): protein Wnt-8b [K00714]
* WNT8A (107210897): protein Wnt-8a [K00714]
* WNT9A (107201011): protein Wnt-9a [K01064]
* WNT9B (107215103): protein Wnt-9b [K01064]
* WNT10A (107207278): protein Wnt-10a [K01357]
* 107203639: protein Wnt-11b-like [K01384]
* WNT11 (107211829): protein Wnt-11 isoform X1 [K01384]
* WNT16 (107204762): protein Wnt-16 [K01558]
* FZD1 (107200175): frizzled-1 [K02432]
* FZD7 (107207711): frizzled-7 [K02432]
* FZD2 (107215045): frizzled-2 [K02235]
* FZD3 (107202394): frizzled-3 [K02329]
* FZD4 (107212144): frizzled-4 [K02354]
* FZD8 (107200326): frizzled-8 [K02375]
* FZD5 (107207414): frizzled-5 [K02375]
* FZD6 (107200625): frizzled-6 isoform X2 [K02376]
* FZD10 (107211440): frizzled-10 [K02842]
* FZD9 (107212863): frizzled-9 [K02842]
* GNAO1 (107209802): guanine nucleotide-binding protein G(o) subunit alpha isoform X1 [K04534]
* GNAQ (107216294): guanine nucleotide-binding protein G(q) subunit alpha [K04634]
* DVL3 (107208764): segment polarity protein dishevelled homolog DVL-3 isoform X1 [K02353]
* DVL1 (107213612): segment polarity protein dishevelled homolog DVL-1 isoform X1 [K02353]
* GSK3B (107205227): glycogen synthase kinase-3 beta isoform X1 [K03083; EC 2.7.11.26]
* CTNNB1 (107199815): catenin beta-1 isoform X1 [K02105]
* TCF7 (107210639): transcription factor 7 isoform X6 [K02620]
* TCF7L1 (107213891): transcription factor 7-like 1 [K04490]
* TCF7L2 (107206579): transcription factor 7-like 2 isoform X5 [K04491]
* LEF1 (107203557): lymphoid enhancer-binding factor 1 isoform X1 [K04492]
* KITLG (107205063): kit ligand isoform X1 [K05461]
* KIT (107203543): mast/stem cell growth factor receptor Kit [K05091; EC 2.7.10.1]
* HRAS (107205559): GTPase HRas [K02833]
* KRAS (107204562): GTPase KRas isoform X1 [K07827]
* NRAS (107214761): GTPase NRas [K07828]
* RAF1 (107210130): RAF proto-oncogene serine/threonine-protein kinase isoform X1 [K04366; EC 2.7.11.1]
* MAP2K1 (107209483): dual specificity mitogen-activated protein kinase kinase 1 [K04368; EC 2.7.12.2]
* MAP2K2 (107215477): dual specificity mitogen-activated protein kinase kinase 2 [K04369; EC 2.7.12.2]
* MAPK1 (107211727): mitogen-activated protein kinase 1 [K04371; EC 2.7.11.24]
* TYR (107199861): tyrosinase [K00505; EC 1.14.18.1]
* TYRP1 (107215772): 5,6-dihydroxyindole-2-carboxylic acid oxidase [K00506; EC 1.14.18.-]
* DCT (107199948): L-dopachrome tautomerase [K01827; EC 5.3.3.12]
* EDN1 (107199930): endothelin-1 [K16366]
* 107204071: endothelin receptor type B-like [K04198]
* EDNRB (107212187): endothelin receptor type B [K04198]
* 107204764: guanine nucleotide-binding protein G(i) subunit alpha-1 [K04630]
* GNAI2 (107210461): guanine nucleotide-binding protein G(i) subunit alpha-2 [K04630]
* GNAI3 (107214903): guanine nucleotide-binding protein G(i) subunit alpha [K04630]
* PLCB1 (107201330): 1-phosphatidylinositol 4,5-bisphosphate phosphodiesterase beta-1 isoform X1 [K05858; EC 3.1.4.11]
* PLCB4 (107201331): 1-phosphatidylinositol 4,5-bisphosphate phosphodiesterase beta-4 isoform X1 [K05858; EC 3.1.4.11]
* PLCB2 (107205812): 1-phosphatidylinositol 4,5-bisphosphate phosphodiesterase beta-2 isoform X1 [K05858; EC 3.1.4.11]
* CALM2 (107201314): calmodulin-2 isoform X1 [K02183]
* 107204237: calmodulin, striated muscle [K02183]
* CALM1 (107205523): calmodulin-1 [K02183]
* CALML4 (107209103): calmodulin-like protein 4 [K02183]
* CAMK2D (107203083): calcium/calmodulin-dependent protein kinase type II subunit delta isoform X1 [K04515; EC 2.7.11.17]
* CAMK2G (107206815): calcium/calmodulin-dependent protein kinase type II subunit gamma isoform X1 [K04515; EC 2.7.11.17]
* CAMK2A (107210746): calcium/calmodulin-dependent protein kinase type II subunit alpha isoform X1 [K04515; EC 2.7.11.17]
* 107213806: calcium/calmodulin-dependent protein kinase type II subunit beta isoform X1 [K04515; EC 2.7.11.17]
* PRKCA (107212334): protein kinase C alpha type isoform X1 [K02677; EC 2.7.11.13]
* PRKCB (107211235): protein kinase C beta type isoform X1 [K19662; EC 2.7.11.13]
